CTP biosynthesis via de novo pathway in Microbispora cellulosiformans

Class: Pyrimidine metabolism. Proteins placed by automatic annotation (unreviewed entries).

Sub-pathway: UDP from UMP (UMPK route)
Step 1 of 1: UMP kinase (EC 2.7.4.22). Genes: pyrH (F5972_35670, A0A5J5JQZ9)
  UMP + ATP = UDP + ADP [RHEA:24400]

Sub-pathway: CTP from UDP
Step 2 of 2: CTP synthase (glutamine hydrolyzing) (EC 6.3.4.2). Genes: pyrG (F5972_10350, A0A5J5K634)
  UTP + L-glutamine + ATP + H2O = CTP + L-glutamate + ADP + phosphate + 2 H(+) [RHEA:26426]
  UTP + NH4(+) + ATP = CTP + ADP + phosphate + 2 H(+) [RHEA:16597]
  L-glutamine + H2O = L-glutamate + NH4(+) [RHEA:15889]
